Organism: Oropetium thomaeum
Source: MapMan bin assignment (PLAZA 5.0)

Genes assigned to this bin (1):
- Ot_Chr1_g04470

MapMan bin: Protein translocation > chloroplast > inner envelope TIC translocation system > redox regulon complex > component Tic55
Identifier: 23.1.3.5.2
Parent bin: Protein translocation > chloroplast > inner envelope TIC translocation system > redox regulon complex
